L-isoleucine biosynthesis in Comamonas testosteroni

Class: Amino-acid biosynthesis. Proteins placed by automatic annotation (unreviewed entries).

Sub-pathway: 2-oxobutanoate from L-threonine
Step 1 of 1: threonine ammonia-lyase (EC 4.3.1.19). Genes: ilvA (DZC30_16515, A0A373FEY4), ilvA (NCTC10698_00944, A0A8B4RZG7)
  L-threonine = 2-oxobutanoate + NH4(+) [RHEA:22108]

Sub-pathway: L-isoleucine from 2-oxobutanoate
Step 1 of 4: acetolactate synthase (EC 2.2.1.6). Genes: DZC30_13840 (A0A373FIY9), ilvH (CTTA_2912, A0A373FJK5), ilvI (NCTC10698_02069, A0A8B4S0B1)
  2 pyruvate + H(+) = (2S)-2-acetolactate + CO2 [RHEA:25249]
Step 2 of 4: ketol-acid reductoisomerase (NADP(+)) (EC 1.1.1.86); ketol-acid reductoisomerase [NAD(P)(+)] (EC 1.1.1.383). Genes: ilvC (NCTC10698_02071, A0A1Y1J6I5), ilvC (DZC30_13830, A0A373FIZ4)
  (2R)-2,3-dihydroxy-3-methylbutanoate + NADP(+) = (2S)-2-acetolactate + NADPH + H(+) [RHEA:22068]
  (2R,3R)-2,3-dihydroxy-3-methylpentanoate + NADP(+) = (S)-2-ethyl-2-hydroxy-3-oxobutanoate + NADPH + H(+) [RHEA:13493]
Step 3 of 4: dihydroxy-acid dehydratase (EC 4.2.1.9). Genes: ilvD_1 (NCTC10698_02230, A0A8B4S2W6)
  (2R)-2,3-dihydroxy-3-methylbutanoate = 3-methyl-2-oxobutanoate + H2O [RHEA:24809]
  (2R,3R)-2,3-dihydroxy-3-methylpentanoate = (S)-3-methyl-2-oxopentanoate + H2O [RHEA:27694]
Step 3 of 4: dihydroxy-acid dehydratase (EC 4.2.1.9). Genes: ilvD (DZC30_14695, A0A373FHQ8)
  (2R,3R)-2,3-dihydroxy-3-methylpentanoate = (S)-3-methyl-2-oxopentanoate + H2O [RHEA:27694]
  (2R)-2,3-dihydroxy-3-methylbutanoate = 3-methyl-2-oxobutanoate + H2O [RHEA:24809]
Step 4 of 4: branched-chain-amino-acid transaminase (EC 2.6.1.42). Genes: ilvE (DZC30_03735, A0A373FSW9)
  L-leucine + 2-oxoglutarate = 4-methyl-2-oxopentanoate + L-glutamate [RHEA:18321]
  L-valine + 2-oxoglutarate = 3-methyl-2-oxobutanoate + L-glutamate [RHEA:24813]
  L-isoleucine + 2-oxoglutarate = (S)-3-methyl-2-oxopentanoate + L-glutamate [RHEA:24801]
Step 4 of 4: branched-chain-amino-acid transaminase (EC 2.6.1.42). Genes: ilvE (NCTC10698_00421, A0A8B4RZU2)
  L-isoleucine + 2-oxoglutarate = (S)-3-methyl-2-oxopentanoate + L-glutamate [RHEA:24801]
  L-valine + 2-oxoglutarate = 3-methyl-2-oxobutanoate + L-glutamate [RHEA:24813]
  L-leucine + 2-oxoglutarate = 4-methyl-2-oxopentanoate + L-glutamate [RHEA:18321]

Not placed at a step:
Other members. Genes: ilvH (NCTC10698_02070, A0A8B4S3S2)
